Organism: Acanthosepion pharaonis. Proteins placed by automatic annotation (unreviewed entries).

Member: ribonucleoside-diphosphate reductase (EC 1.17.4.1). Genes: SPHA_25219 (A0A812BWB7)
  a 2'-deoxyribonucleoside 5'-diphosphate + [thioredoxin]-disulfide + H2O = a ribonucleoside 5'-diphosphate + [thioredoxin]-dithiol [RHEA:23252]

Pathway: DNA replication (genetic information processing) in Acanthosepion pharaonis.
